Nek9
Organism: Mus musculus (translated from human by orthology)
Modification: phosphorylation
Protein name: Serine/threonine-protein kinase Nek9

Substrates and sites (the sources may list a subunit or partner of the modifying enzyme):
- Nek6: Ser206 [SIGNOR; PMID 12840024]
- Nek7: Ser195 [SIGNOR; PMID 12840024]
- Nek9: Thr210 [SIGNOR; PMID 14660563]; Ser949 [SIGNOR; PMID 21454704]